Clusters of the STRING functional association network
Organism: Felis catus

Mixed, incl. Animal peptidoglycan recognition proteins homologous to Bacteriophage T3 lysozyme., and Lipid binding protein BPI/LBP: PGLYRP3, BPIFC, SPAG7, TMEM239, PCP4, ENSFCAP00000052225
Mostly uncharacterized, incl. Serine-rich and transmembrane domain-containing protein, and FAM167: ZMYND12, XKR5, FAM120C, ARMH2, ZNF691, FAM167A, SERTM2, ARMH1, TEX47, OR51C1P, ENSFCAP00000057686
Mixed, incl. Constitutive coactivator of PPAR-gamma, and IQ domain-containing protein F: ZMYND12, FAM120C, ZNF691, TEX47, ENSFCAP00000057686
Mixed, incl. Pheromone receptor activity, and Spermatogenesis-associated protein 46-like: GPBP1L1, FBXL18, PCED1B, PLEKHH2, M3WR80_FELCA, FELCATV1R1, LOC101089447, FELCATV1R9, FELCATV1R16, FELCATV1R14, LOC101089699, LOC111557976, M3WZ61_FELCA, FAM170A, FELCATV1R6, FELCATV1R3, FELCATV1R7, M3X9B0_FELCA, LOC105260539, FELCATV1R13, LOC111560949, OR10V1, FELCATV1R2, LOC101091239, LOC101082924, ENSFCAP00000027916, LOC101084207, LOC101081906, CD164L2, CAVIN4, LOC105261351, PAM, LOC101089195, FELCATV1R11, LOC105261236, LOC111558028, PLEKHO2, ENSFCAP00000047783, FELCATV1R12, FELCATV1R8, MICAL3, LOC101090249, MPZL3, LOC102901339, ENSFCAP00000061819
Mixed, incl. Pheromone response, and PC-Esterase: GPBP1L1, FBXL18, PCED1B, PLEKHH2, LOC101089447, FELCATV1R9, LOC101089699, LOC111557976, FAM170A, FELCATV1R6, M3X9B0_FELCA, FELCATV1R13, LOC111560949, OR10V1, LOC101091239, LOC101082924, ENSFCAP00000027916, LOC101084207, LOC101081906, CD164L2, CAVIN4, PAM, LOC101089195, LOC105261236, PLEKHO2, ENSFCAP00000047783, FELCATV1R12, FELCATV1R8, MICAL3, MPZL3
Mostly uncharacterized, incl. PC-Esterase, and Vasculin family: GPBP1L1, FBXL18, PCED1B, LOC101089447, LOC101089699, FELCATV1R6, LOC101082924, ENSFCAP00000027916, LOC101084207, LOC101081906, CD164L2, CAVIN4, LOC101089195, PLEKHO2, MICAL3, MPZL3
Mixed, incl. PC-Esterase, and FAD binding domain: PCED1B, LOC101089699, LOC101081906, CD164L2, CAVIN4, MICAL3, MPZL3
Mixed, incl. Vasculin family, and Pleckstrin homology domain-containing family O member 1/2: GPBP1L1, FBXL18, LOC101082924, ENSFCAP00000027916, PLEKHO2
Pheromone response, and Peptide modification: PLEKHH2, FELCATV1R9, LOC111557976, FAM170A, M3X9B0_FELCA, FELCATV1R13, LOC111560949, OR10V1, LOC101091239, PAM, LOC105261236, ENSFCAP00000047783, FELCATV1R12, FELCATV1R8
Mixed, incl. Peptide modification, and Spermatogenesis-associated protein 46-like: PLEKHH2, FELCATV1R9, FAM170A, FELCATV1R13, PAM
Pheromone response, and Odorant binding: M3X9B0_FELCA, LOC111560949, OR10V1, LOC105261236, ENSFCAP00000047783
Pheromone receptor activity: FELCATV1R1, FELCATV1R16, M3WZ61_FELCA, FELCATV1R3, FELCATV1R7, LOC105260539, FELCATV1R2, FELCATV1R11, LOC111558028, LOC102901339, ENSFCAP00000061819
Vomeronasal organ pheromone receptor family, V1R: FELCATV1R16, M3WZ61_FELCA, FELCATV1R3, FELCATV1R7, LOC105260539, ENSFCAP00000061819
Mixed, incl. Filamentous growth, and Keratin: ENSFCAP00000053401, ENSFCAP00000055656, ENSFCAP00000056791, ENSFCAP00000061348, ENSFCAP00000061909
Mixed, incl. Regulation of calcium ion binding, and Regulation of slow-twitch skeletal muscle fiber contraction: M3W534_FELCA, NCBP2AS2, FRMD8, RIPPLY1, STRIT1, CB1H4orf3, SMIM6, MRLN, C20orf204, MYMX
Regulation of calcium ion binding, and Regulation of slow-twitch skeletal muscle fiber contraction: FRMD8, STRIT1, CB1H4orf3, SMIM6, MRLN
Mixed, incl. Colipase, and Odorant binding: OR51G2, OR5C1, C4orf51, CA2H3orf22, ENSFCAP00000057737, CC1H1orf167
Mixed, incl. C-5 methylation of cytosine, and Growth arrest and DNA damage-inducible protein GADD45: MAP3K4, DNMT3L, DNMT3A, UHRF1, TET1, GADD45B, TET3, GADD45A, TDG, DNMT1, GADD45G, DNMT3B
C-5 methylation of cytosine: DNMT3L, DNMT3A, UHRF1, DNMT1, DNMT3B
Wee1-like protein kinase, and DNA damage induced protein phosphorylation: CDC25A, CHEK1, WEE2, CHEK2, WEE1
Formation of the Editosome, and tRNA-specific adenosine deaminase activity: APOBEC2, APOBEC1, APOBEC4, A1CF, ADAT1, ADAT2
Cytosolic large ribosomal subunit: RPL24, RPL3, RPL21, RPL6, RPL27A, RPL18, RPL13A, M3WE21_FELCA, RPL26, RPL36, RPL9, RPL4, M3WI65_FELCA, RPL27, RPL23, RPL34, RPL14, RPL8, M3WXP2_FELCA, LOC101097506, M3WZH2_FELCA, M3X174_FELCA, RPL26L1, M3X5J5_FELCA, RPL29, M3X8Q4_FELCA, RPL35, RPL17, M3XEG9_FELCA, M3XFB8_FELCA, ENSFCAP00000026171, ENSFCAP00000028127, RPL32, RPL19, ENSFCAP00000030381, ENSFCAP00000030976, ENSFCAP00000031980, RPL15, RPL22, ENSFCAP00000036439, ENSFCAP00000036990, ENSFCAP00000037144, ENSFCAP00000037184, RPL7, ENSFCAP00000039675, ENSFCAP00000042999, RPL7A, ENSFCAP00000046598, RPL18A, ENSFCAP00000052695, ENSFCAP00000055299, ENSFCAP00000056142, ENSFCAP00000058036, ENSFCAP00000059174, RPL10, RPL5, RPL13
Cytosolic large ribosomal subunit: RPL24, RPL3, RPL21, RPL6, RPL27A, RPL18, RPL13A, RPL26, RPL36, RPL9, RPL4, M3WI65_FELCA, RPL27, RPL23, RPL34, RPL14, RPL8, M3WXP2_FELCA, LOC101097506, M3WZH2_FELCA, M3X174_FELCA, RPL26L1, M3X5J5_FELCA, M3X8Q4_FELCA, M3XFB8_FELCA, ENSFCAP00000028127, RPL32, RPL19, ENSFCAP00000030381, ENSFCAP00000030976, ENSFCAP00000031980, RPL15, RPL22, ENSFCAP00000036439, ENSFCAP00000036990, ENSFCAP00000037144, ENSFCAP00000037184, RPL7, ENSFCAP00000039675, ENSFCAP00000042999, RPL7A, ENSFCAP00000046598, RPL18A, ENSFCAP00000052695, ENSFCAP00000055299, ENSFCAP00000056142, ENSFCAP00000058036, ENSFCAP00000059174, RPL10, RPL5, RPL13
Cytosolic large ribosomal subunit: RPL24, RPL3, RPL6, RPL18, RPL13A, RPL26, RPL36, RPL9, RPL4, M3WI65_FELCA, RPL27, RPL23, RPL34, RPL14, RPL8, M3WXP2_FELCA, LOC101097506, M3WZH2_FELCA, M3X174_FELCA, RPL26L1, M3X5J5_FELCA, M3X8Q4_FELCA, ENSFCAP00000028127, RPL32, RPL19, ENSFCAP00000030381, ENSFCAP00000031980, RPL15, RPL22, ENSFCAP00000036439, ENSFCAP00000036990, ENSFCAP00000037144, ENSFCAP00000037184, RPL7, ENSFCAP00000039675, RPL7A, ENSFCAP00000046598, RPL18A, ENSFCAP00000052695, ENSFCAP00000055299, ENSFCAP00000056142, ENSFCAP00000058036, ENSFCAP00000059174, RPL10, RPL5, RPL13
Cytosolic large ribosomal subunit: RPL24, RPL3, RPL6, RPL18, RPL13A, RPL26, RPL36, RPL9, RPL4, RPL27, RPL23, RPL34, RPL14, LOC101097506, M3WZH2_FELCA, RPL19, RPL15, RPL22, ENSFCAP00000037184, RPL7, RPL7A, ENSFCAP00000046598, RPL18A, ENSFCAP00000052695, ENSFCAP00000059174, RPL10, RPL13
Cytosolic large ribosomal subunit: RPL24, RPL3, RPL6, RPL18, RPL13A, RPL26, RPL9, RPL4, RPL27, RPL23, RPL34, RPL14, M3WZH2_FELCA, RPL19, RPL15, RPL22, RPL7, RPL7A, ENSFCAP00000052695, ENSFCAP00000059174, RPL10, RPL13
Cytosolic large ribosomal subunit: RPL24, RPL3, RPL6, RPL18, RPL13A, RPL26, RPL9, RPL27, RPL23, RPL34, RPL14, M3WZH2_FELCA, RPL19, RPL15, RPL7, RPL7A, RPL13
Mixed, incl. Polysomal ribosome, and Ribosomal protein L13: RPL24, RPL6, RPL13A, RPL26, RPL9, RPL23, M3WZH2_FELCA, RPL19, RPL15, RPL7, RPL7A, RPL13
Polysomal ribosome, and Ribosomal protein L13: RPL24, RPL6, RPL13A, RPL23, RPL19, RPL7A, RPL13
G1 Phase, and Cyclin: CDK16, CCNE1, TFDP2, CCNA1, E2F1, E2F4, E2F2, RBL1, CDK14, CKS2, CCNYL1, GLYATL2, CDK4, CCNG1, SOWAHB, CCNG2, CDKN2D, CDKN1A, CCNE2, CCNJL, CCNY, RB1, CKS1B, CDKN2C, ENSFCAP00000030965, CDK2, ENSFCAP00000037196, RBL2, CCND3, CDKN2B, ENSFCAP00000041398, CCND2, CDKN1C, CDKN1B, ENSFCAP00000048496, TFDP1, CDK6, CCND1, CCNI, CA13, E2F3
Cytosolic large ribosomal subunit: RPL8, M3X174_FELCA, RPL26L1, M3X5J5_FELCA, RPL24, ENSFCAP00000028127, RPL32, ENSFCAP00000031980, ENSFCAP00000036439, ENSFCAP00000037144, ENSFCAP00000039675, ENSFCAP00000055299, ENSFCAP00000056142, ENSFCAP00000058036, RPL5
Mixed, incl. Translation protein SH3-like domain superfamily, and Ribosomal protein L6: RPL8, M3X174_FELCA, RPL26L1, M3X5J5_FELCA, RPL24, ENSFCAP00000028127, RPL32, ENSFCAP00000037144, ENSFCAP00000056142, ENSFCAP00000058036
Mixed, incl. Ribosomal protein L2, and Ribosomal protein L32e: RPL8, RPL26L1, M3X5J5_FELCA, RPL24, RPL32
G1 Phase: CCNE1, TFDP2, CCNA1, E2F1, E2F4, E2F2, RBL1, CKS2, GLYATL2, CDK4, CCNG1, SOWAHB, CCNG2, CDKN2D, CDKN1A, CCNE2, CCNJL, RB1, CKS1B, CDKN2C, ENSFCAP00000030965, CDK2, ENSFCAP00000037196, RBL2, CCND3, ENSFCAP00000041398, CCND2, CDKN1C, CDKN1B, ENSFCAP00000048496, TFDP1, CDK6, CCND1, CA13, E2F3
G1 Phase: CCNE1, TFDP2, CCNA1, E2F1, E2F4, E2F2, RBL1, CKS2, CDK4, CCNG1, CCNG2, CDKN2D, CDKN1A, CCNE2, RB1, CKS1B, CDKN2C, ENSFCAP00000030965, CDK2, ENSFCAP00000037196, RBL2, CCND3, CCND2, CDKN1C, CDKN1B, TFDP1, CDK6, CCND1, CA13, E2F3
Mixed, incl. Ribosomal L29 protein, and Ribosomal protein L31e, conserved site: M3WE21_FELCA, RPL29, RPL35, M3XEG9_FELCA, ENSFCAP00000026171
G1 Phase: CCNE1, TFDP2, CCNA1, E2F1, E2F4, E2F2, RBL1, CDK4, CDKN2D, CDKN1A, CCNE2, RB1, CDKN2C, ENSFCAP00000030965, CDK2, RBL2, CCND3, CCND2, CDKN1C, CDKN1B, TFDP1, CDK6, CCND1, CA13, E2F3
Drug-mediated inhibition of CDK4/CDK6 activity, and Cyclin-dependent protein serine/threonine kinase inhibitor activity: CCNE1, CDK4, CDKN2D, CDKN1A, CCNE2, CDKN2C, ENSFCAP00000030965, CDK2, CCND3, CCND2, CDKN1C, CDKN1B, CDK6, CCND1
Mixed, incl. Ribosomal protein L31e, conserved site, and Ribosomal protein L37e: LOC101092708, ENSFCAP00000027470, RPL31, ENSFCAP00000030082, ENSFCAP00000047403
Drug-mediated inhibition of CDK4/CDK6 activity: CDKN2C, ENSFCAP00000030965, CCND3, CCND2, CDK6
